Organism: Pseudohaliea rubra DSM 19751. Proteins placed by automatic annotation (unreviewed entries).

Member: dTDP-4-dehydrorhamnose reductase (EC 1.1.1.133). Genes: HRUBRA_02493 (A0A095VN99), HRUBRA_00556 (A0A095VUQ0)
  dTDP-beta-L-rhamnose + NADP(+) = dTDP-4-dehydro-beta-L-rhamnose + NADPH + H(+) [RHEA:21796]

Pathway: LPS O-antigen biosynthesis (bacterial outer membrane biogenesis) in Pseudohaliea rubra DSM 19751.
